Organism: Callipepla squamata. Proteins placed by automatic annotation (unreviewed entries).

Member: molybdopterin-synthase adenylyltransferase (EC 2.7.7.80); molybdopterin synthase sulfurtransferase (EC 2.8.1.11). Genes: MOCS3 (ASZ78_003188, A0A226N3B6)
  [molybdopterin-synthase sulfur-carrier protein]-C-terminal Gly-Gly + ATP + H(+) = [molybdopterin-synthase sulfur-carrier protein]-C-terminal Gly-Gly-AMP + diphosphate [RHEA:43616]
  [molybdopterin-synthase sulfur-carrier protein]-C-terminal Gly-Gly-AMP + S-sulfanyl-L-cysteinyl-[cysteine desulfurase] + AH2 = [molybdopterin-synthase sulfur-carrier protein]-C-terminal-Gly-aminoethanethioate + L-cysteinyl-[cysteine desulfurase] + A + AMP + 2 H(+) [RHEA:48612]
Other members. Genes: ASZ78_007846 (A0A226MAB5), ASZ78_015596 (A0A226MPD6), ASZ78_011011 (A0A226N059), ASZ78_003657 (A0A226NAB2), ASZ78_012452 (A0A226NFP0), ASZ78_009628 (A0A226NP58)

Pathway: 5-methoxycarbonylmethyl-2-thiouridine-tRNA biosynthesis (trna modification) in Callipepla squamata.
